7,8-dihydroneopterin triphosphate biosynthesis in Alectura lathami

Class: Cofactor biosynthesis. Proteins placed by automatic annotation (unreviewed entries).

Sub-pathway: 7,8-dihydroneopterin triphosphate from GTP
Step 1 of 1: GTP cyclohydrolase I (EC 3.5.4.16). Genes: Gch1 (ALELAT_R05777, A0A7L0W391)
  GTP + H2O = 7,8-dihydroneopterin 3'-triphosphate + formate + H(+) [RHEA:17473]
